One subsystem of EMBL GEMs Hydrocarboniphaga effusa AP103, a genome-scale metabolic model of Hydrocarboniphaga effusa AP103: 3 reactions and 2 genes.
The model file names no subsystems; reactions are grouped by the subsystem or pathway that their identifiers have in BiGG, VMH, KEGG or MetaCyc, so a group may be only a fragment of its pathway.

reaction | equation | compartment | EC | gene rule | PMID
HPA permease | H+ [periplasm] + 3 Hydroxyphenylacetic acid [periplasm] -> H+ [cytosol] + 3 Hydroxyphenylacetic acid [cytosol] | several | - | WP_050997586.1 | -
HPA monooxygenase | H+ + NADH + O2 + 3 Hydroxyphenylacetic acid -> H2O + NAD+ + 3-4-Dihydroxyphenylacetate | cytosol | 1.14.14.9 | - | -
Phenylacetic acid transport via outer membrane porin | Phenylacetic acid [extracellular space] <-> Phenylacetic acid [periplasm] | several | - | WP_007183614.1 | -

Genes: WP_050997586.1, WP_007183614.1

Subsystem: Aromatic Acid Breakdown